Organism: Pisum sativum
Source: MapMan bin assignment (PLAZA 5.0)

VAMP7-group component (12):
Psat0s1021g0040, Psat0s1904g0120, Psat1g152600, Psat1g170080, Psat3g056560, Psat3g144160, Psat3g144200, Psat4g036640, Psat6g048320, Psat7g131920, Psat7g142280, Psat7g232480

YKT6-group component (2):
Psat1g158680, Psat4g058880

SEC22-group component (2):
Psat4g167000, Psat6g199720

MapMan bin: Vesicle trafficking > post-Golgi trafficking > target membrane fusion > membrane fusion complexes > R-type SNARE longin components
Identifier: 22.3.5.1.5
Parent bin: Vesicle trafficking > post-Golgi trafficking > target membrane fusion > membrane fusion complexes
Child terms with annotated genes: Vesicle trafficking > post-Golgi trafficking > target membrane fusion > membrane fusion complexes > R-type SNARE longin components > VAMP7-group component (12); Vesicle trafficking > post-Golgi trafficking > target membrane fusion > membrane fusion complexes > R-type SNARE longin components > YKT6-group component (2); Vesicle trafficking > post-Golgi trafficking > target membrane fusion > membrane fusion complexes > R-type SNARE longin components > SEC22-group component (2)
